L-methionine biosynthesis via salvage pathway in Rheinheimera riviphila

Class: Amino-acid biosynthesis. Proteins placed by automatic annotation (unreviewed entries).

Sub-pathway: S-methyl-5-thio-alpha-D-ribose 1-phosphate from S-methyl-5'-thioadenosine (hydrolase route)
Step 1 of 2: adenosylhomocysteine nucleosidase (EC 3.2.2.9); methylthioadenosine nucleosidase (EC 3.2.2.16). Genes: mtnN (EOE67_10800, A0A437QS69)
  S-methyl-5'-thioadenosine + H2O = 5-(methylsulfanyl)-D-ribose + adenine [RHEA:13617]
  S-adenosyl-L-homocysteine + H2O = S-(5-deoxy-D-ribos-5-yl)-L-homocysteine + adenine [RHEA:17805]
  5'-deoxyadenosine + H2O = 5-deoxy-D-ribose + adenine [RHEA:29859]

Sub-pathway: L-methionine from S-methyl-5-thio-alpha-D-ribose 1-phosphate
Step 2 of 6: methylthioribulose 1-phosphate dehydratase (EC 4.2.1.109). Genes: mtnB (EOE67_20015, A0A437Q9N2)
  5-(methylsulfanyl)-D-ribulose 1-phosphate = 5-methylsulfanyl-2,3-dioxopentyl phosphate + H2O [RHEA:15549]
